Amino acid metabolism > biosynthesis > pyruvate family > pyruvate-derived amino acids > leucine > isopropylmalate isomerase heterodimer
Lotus japonicus, MapMan bin assignment (PLAZA 5.0)

Identifier: 4.1.3.2.5.2
Parent bin: Amino acid metabolism > biosynthesis > pyruvate family > pyruvate-derived amino acids > leucine
Child terms with annotated genes: Amino acid metabolism > biosynthesis > pyruvate family > pyruvate-derived amino acids > leucine > isopropylmalate isomerase heterodimer > large subunit (2); Amino acid metabolism > biosynthesis > pyruvate family > pyruvate-derived amino acids > leucine > isopropylmalate isomerase heterodimer > small subunit (1)

Amino acid metabolism > biosynthesis > pyruvate family > pyruvate-derived amino acids > leucine > isopropylmalate isomerase heterodimer > large subunit (2):
- Lj5g0009083
- Lj6g0010145

Amino acid metabolism > biosynthesis > pyruvate family > pyruvate-derived amino acids > leucine > isopropylmalate isomerase heterodimer > small subunit (1):
Lj3g0007947
